Pathway: Autophagy - other - Ptychodera flava
KEGG pathway pfll04136
Organism: Ptychodera flava (Eukaryotes > Animals > other Deuterostomes > Hemichordates)
Genes are placed on KEGG's reference pathway by orthology. The organism may not use every step.
Class: Cellular Processes > Transport and catabolism

Interactions and regulation (reference wiring, genes placed by orthology):
* Key: -> activation, -| inhibition, => induced expression, =| repressed expression, --- binding, -+- dissociation, ..> indirect effect, -/- lost interaction, ... state change.
* 139152012 [RAPTOR] --- 139136838 [MTOR]
* 139136838 [MTOR] --- 139151685 [MLST8]
* the complex of 139152012 [RAPTOR] + 139136838 [MTOR] + 139151685 [MLST8] -| the complex of 139145505 [ULK2] + 139138986 [ATG13] + 139114708 [ATG101] (phosphorylation)
* the complex of 139152012 [RAPTOR] + 139136838 [MTOR] + 139151685 [MLST8] -> 139117175 [IGBP1]
* 139117175 [IGBP1] -> 139122748 [PPP2C]
* 139122748 [PPP2C] -| the complex of 139145505 [ULK2] + 139138986 [ATG13] + 139114708 [ATG101] (dephosphorylation)
* 139145505 [ULK2] -> 139138986 [ATG13]
* 139138986 [ATG13] --- 139114708 [ATG101]
* 139121631 [PIK3C3] -> 1-Phosphatidyl-D-myo-inositol (phosphorylation)
* 139138350 [ATG10L] -> 139150892 [ATG12]
* 139152152 [ATG5] --- 139150892 [ATG12]
* 139118566 [ATG16L1] --- the complex of 139150892 [ATG12] + 139152152 [ATG5]
* the complex of 139118566 [ATG16L1] + 139150892 [ATG12] + 139152152 [ATG5] -> 139137012 [GABARAP]/139147093 [GABARAP] (indirect effect)
* the complex of 139118566 [ATG16L1] + 139150892 [ATG12] + 139152152 [ATG5] -> 139119120 [ATG3]
* 139119120 [ATG3] -> 139137012 [GABARAP]/139147093 [GABARAP]
* 139119278 [ATG4]/139138890 [ATG4] -> 139137012 [GABARAP]/139147093 [GABARAP]
* 139119278 [ATG4]/139138890 [ATG4] -| the complex of 139137012 [GABARAP]/139147093 [GABARAP] + Phosphatidylethanolamine
* 139135845 [ATG7] -> 139150892 [ATG12]; 139137012 [GABARAP]/139147093 [GABARAP]

Genes:
* 139152012: regulatory-associated protein of mTOR-like isoform X1 [K07204]
* 139136838: serine/threonine-protein kinase mTOR-like [K07203; EC 2.7.11.1]
* 139151685: target of rapamycin complex subunit lst8-like [K08266]
* 139145505: serine/threonine-protein kinase ULK2-like [K08269; EC 2.7.11.1]
* 139138986: autophagy-related protein 13-like isoform X1 [K08331]
* 139114708: autophagy-related protein 101-like [K19730]
* 139117175: immunoglobulin-binding protein 1-like isoform X1 [K17606]
* 139122748: serine/threonine-protein phosphatase 2A catalytic subunit beta isoform [K04382; EC 3.1.3.16]
* 139140912: autophagy-related protein 9A-like [K17907]
* 139149544: LOW QUALITY PROTEIN: autophagy-related protein 2 homolog B-like [K17906]
* 139151262: WD repeat domain phosphoinositide-interacting protein 2-like isoform X1 [K17908]
* 139143702: beclin-1-like [K08334]
* 139121631: phosphatidylinositol 3-kinase catalytic subunit type 3-like [K00914; EC 2.7.1.137]
* 139137458: phosphoinositide 3-kinase regulatory subunit 4-like isoform X1 [K08333; EC 2.7.11.1]
* 139150892: ubiquitin-like protein ATG12 [K08336]
* 139152152: autophagy protein 5-like [K08339]
* 139118566: autophagy-related protein 16-1-like isoform X1 [K17890]
* 139135845: ubiquitin-like modifier-activating enzyme ATG7 [K08337]
* 139138350: ubiquitin-like-conjugating enzyme ATG10 [K17888]
* 139119120: ubiquitin-like-conjugating enzyme ATG3 [K08343]
* 139137012: gamma-aminobutyric acid receptor-associated protein [K08341]
* 139147093: gamma-aminobutyric acid receptor-associated protein-like 2 [K08341]
* 139119278: cysteine protease ATG4B-like isoform X1 [K08342; EC 3.4.22.-]
* 139138890: cysteine protease ATG4D-like [K08342; EC 3.4.22.-]
